GDP-L-fucose biosynthesis via de novo pathway in Sphingomonas panacis

Class: Nucleotide-sugar biosynthesis. Proteins placed by automatic annotation (unreviewed entries).

Sub-pathway: GDP-L-fucose from GDP-alpha-D-mannose
Step 2 of 2: GDP-L-fucose synthase (EC 1.1.1.271). Genes: fcl (AWL63_10030, A0A1B3Z9Z7)
  GDP-beta-L-fucose + NADP(+) = GDP-4-dehydro-alpha-D-rhamnose + NADPH + H(+) [RHEA:18885]
